EMBL GEMs Mycobacterium palustre DSM 44572: Cell Envelope Biosynthesis
Organism: Mycobacterium palustre DSM 44572
60 reactions and 50 genes.
The model file names no subsystems; reactions are grouped by the subsystem or pathway that their identifiers have in BiGG, VMH, KEGG or MetaCyc, so a group may be only a fragment of its pathway.

1. 3-oxoacyl-[acyl-carrier-protein] synthase (n-C18:0), EC 2.3.1.41
   H+ + Malonyl-[acyl-carrier protein] + Palmitoyl-ACP (n-C16:0ACP) => 3-Oxooctadecanoyl-[acyl-carrier protein] + Acyl carrier protein + CO2  (cytosol)

2. 3-oxoacyl-[acyl-carrier-protein] reductase (n-C18:0), EC 1.1.1.100
   3-Oxooctadecanoyl-[acyl-carrier protein] + H+ + NADPH <=> (R)-3-Hydroxyoctadecanoyl-[acyl-carrier protein] + NADP+  (cytosol)
   Genes: WP_085076395.1 or WP_085078304.1 or WP_085078739.1 or WP_085080489.1 or WP_085080881.1 or WP_085081308.1 or WP_085081331.1

3. 3-hydroxyacyl-[acyl-carrier-protein] dehydratase (n-C18:0), EC 4.2.1.61
   (R)-3-Hydroxyoctadecanoyl-[acyl-carrier protein] => H2O + Trans-octadec-2-enoyl-[acyl-carrier protein]  (cytosol)

4. Enoyl-[acyl-carrier-protein] reductase (NADH) (n-C18:0), EC 1.3.1.9
   H+ + NADH + Trans-octadec-2-enoyl-[acyl-carrier protein] => NAD+ + Octadecanoyl-ACP (n-C18:0ACP)  (cytosol)
   Genes: WP_085076144.1

5. D-alanine-D-alanine ligase (reversible), EC 6.3.2.4
   2 D-Alanine + ATP <=> ADP + D-Alanyl-D-alanine + H+ + Phosphate  (cytosol)
   Genes: WP_085077252.1

6. UDP-N-acetylmuramoyl-L-alanyl-D-glutamyl-meso-2,6-diaminopimeloyl-D-alanyl-D-alanine synthetase, EC 6.3.2.10
   D-Alanyl-D-alanine + ATP + UDP-N-acetylmuramoyl-L-alanyl-D-gamma-glutamyl-meso-2,6-diaminopimelate => ADP + H+ + Phosphate + UDP-N-acetylmuramoyl-L-alanyl-D-glutamyl-meso-2,6-diaminopimeloyl-D-alanyl-D-alanine  (cytosol)
   Genes: WP_085081173.1

7. Phospho-N-acetylmuramoyl-pentapeptide-transferase (meso-2,6-diaminopimelate), EC 2.7.8.13
   Undecaprenyl phosphate + UDP-N-acetylmuramoyl-L-alanyl-D-glutamyl-meso-2,6-diaminopimeloyl-D-alanyl-D-alanine => Undecaprenyl-diphospho-N-acetylmuramoyl-L-alanyl-D-glutamyl-meso-2,6-diaminopimeloyl-D-alanyl-D-alanine + UMP  (cytosol)
   Genes: WP_085081174.1

8. UDP-N-acetylglucosamine-N-acetylmuramyl-(pentapeptide)pyrophosphoryl-undecaprenol N-acetylglucosamine transferase, EC 2.4.1.227
   UDP-N-acetyl-D-glucosamine + Undecaprenyl-diphospho-N-acetylmuramoyl-L-alanyl-D-glutamyl-meso-2,6-diaminopimeloyl-D-alanyl-D-alanine => H+ + Undecaprenyl-diphospho-N-acetylmuramoyl-(N-acetylglucosamine)-L-ala-D-glu-meso-2,6-diaminopimeloyl-D-ala-D-ala + UDP  (cytosol)
   Genes: WP_085081177.1

9. PBP substrate translocator
   Undecaprenyl-diphospho-N-acetylmuramoyl-(N-acetylglucosamine)-L-ala-D-glu-meso-2,6-diaminopimeloyl-D-ala-D-ala [cytosol] <=> Undecaprenyl-diphospho-N-acetylmuramoyl-(N-acetylglucosamine)-L-ala-D-glu-meso-2,6-diaminopimeloyl-D-ala-D-ala [extracellular space]
   Genes: WP_085077117.1

10. Ethanolamine ammonia-lyase, EC 4.3.1.7
   Ethanolamine => Acetaldehyde + Ammonium  (cytosol)

11. Fatty-acid-CoA ligase (decanoate transport via vectoral Co-A coupling)
   ATP [cytosol] + CoA [cytosol] + Decanoate (n-C10:0) [periplasm] + H+ [periplasm] => AMP [cytosol] + Decanoyl-CoA (n-C10:0CoA) [cytosol] + H+ [cytosol] + Diphosphate [cytosol]
   Genes: WP_085076197.1 or WP_085076482.1 or WP_085076620.1 or WP_085078709.1 or WP_085078748.1 or WP_085079500.1 or WP_085079853.1 or WP_085079859.1 or WP_085081354.1

12. Fatty-acid-CoA thioesterase (decanoate), EC 3.1.2.2
   Decanoyl-CoA (n-C10:0CoA) + H2O => CoA + Decanoate (n-C10:0) + H+  (cytosol)
   Genes: WP_085080646.1

13. Fatty-acid-CoA ligase (dodecanoate transport via vectoral Co-A coupling)
   ATP [cytosol] + CoA [cytosol] + Dodecanoate (n-C12:0) [periplasm] + H+ [periplasm] => AMP [cytosol] + Dodecanoyl-CoA (n-C12:0CoA) [cytosol] + H+ [cytosol] + Diphosphate [cytosol]
   Genes: WP_085076197.1 or WP_085076482.1 or WP_085076620.1 or WP_085078709.1 or WP_085078748.1 or WP_085079500.1 or WP_085079853.1 or WP_085079859.1 or WP_085081354.1

14. Fatty-acid-CoA thioesterase (dodecanoate), EC 3.1.2.2
   Dodecanoyl-CoA (n-C12:0CoA) + H2O => CoA + Dodecanoate (n-C12:0) + H+  (cytosol)
   Genes: WP_085080646.1

15. Fatty-acid-CoA ligase (tetradecanoate transport via vectoral Co-A coupling)
   ATP [cytosol] + CoA [cytosol] + H+ [periplasm] + Tetradecanoate (n-C14:0) [periplasm] => AMP [cytosol] + H+ [cytosol] + Diphosphate [cytosol] + Tetradecanoyl-CoA (n-C14:0CoA) [cytosol]
   Genes: WP_085076197.1 or WP_085076482.1 or WP_085076620.1 or WP_085078709.1 or WP_085078748.1 or WP_085079500.1 or WP_085079853.1 or WP_085079859.1 or WP_085081354.1

16. Fatty-acid-CoA thioesterase (tetradecanoate), EC 3.1.2.2
   H2O + Tetradecanoyl-CoA (n-C14:0CoA) => CoA + H+ + Tetradecanoate (n-C14:0)  (cytosol)
   Genes: WP_085080646.1 or WP_085081145.1

17. Fatty-acid-CoA ligase (tetradecenoate transport via vectoral Co-A coupling)
   ATP [cytosol] + CoA [cytosol] + H+ [periplasm] + Tetradecenoate (n-C14:1) [periplasm] => AMP [cytosol] + H+ [cytosol] + Diphosphate [cytosol] + Tetradecenoyl-CoA (n-C14:1CoA) [cytosol]
   Genes: WP_085076482.1 or WP_085076620.1 or WP_085078709.1 or WP_085078748.1 or WP_085079500.1 or WP_085079853.1 or WP_085081354.1

18. Fatty-acid-CoA thioesterase (tetradecenoate)
   H2O + Tetradecenoyl-CoA (n-C14:1CoA) => CoA + H+ + Tetradecenoate (n-C14:1)  (cytosol)
   Genes: WP_085080646.1

19. Fatty-acid-CoA ligase (hexadecanoate transport via vectoral Co-A coupling)
   ATP [cytosol] + CoA [cytosol] + H+ [periplasm] + Hexadecanoate (n-C16:0) [periplasm] => AMP [cytosol] + H+ [cytosol] + Palmitoyl-CoA (n-C16:0CoA) [cytosol] + Diphosphate [cytosol]
   Genes: WP_085076197.1 or WP_085076482.1 or WP_085076620.1 or WP_085078709.1 or WP_085078748.1 or WP_085079500.1 or WP_085079853.1 or WP_085079859.1 or WP_085081354.1

20. Fatty-acid-CoA thioesterase (hexadecanoate), EC 3.1.2.22
   H2O + Palmitoyl-CoA (n-C16:0CoA) => CoA + H+ + Hexadecanoate (n-C16:0)  (cytosol)
   Genes: WP_085080646.1 or WP_085081145.1

21. Fatty-acid-CoA ligase (hexadecenoate transport via vectoral Co-A coupling)
   ATP [cytosol] + CoA [cytosol] + H+ [periplasm] + Hexadecenoate (n-C16:1) [periplasm] => AMP [cytosol] + H+ [cytosol] + Hexadecenoyl-CoA (n-C16:1CoA) [cytosol] + Diphosphate [cytosol]
   Genes: WP_085076482.1 or WP_085076620.1 or WP_085078709.1 or WP_085078748.1 or WP_085079500.1 or WP_085079853.1 or WP_085081354.1

22. Fatty-acid-CoA thioesterase (hexadecenoate)
   H2O + Hexadecenoyl-CoA (n-C16:1CoA) => CoA + H+ + Hexadecenoate (n-C16:1)  (cytosol)
   Genes: WP_085080646.1

23. Fatty-acid-CoA ligase (octadecanoate transport via vectoral Co-A coupling)
   ATP [cytosol] + CoA [cytosol] + H+ [periplasm] + Octadecanoate (n-C18:0) [periplasm] => AMP [cytosol] + H+ [cytosol] + Diphosphate [cytosol] + Stearoyl-CoA (n-C18:0CoA) [cytosol]
   Genes: WP_085076482.1 or WP_085076620.1 or WP_085078709.1 or WP_085078748.1 or WP_085079500.1 or WP_085079853.1 or WP_085081354.1

24. Fatty-acid-CoA thioesterase (octadecanoate), EC 3.1.2.2
   H2O + Stearoyl-CoA (n-C18:0CoA) => CoA + H+ + Octadecanoate (n-C18:0)  (cytosol)
   Genes: WP_085080646.1 or WP_085081145.1

25. Fatty-acid-CoA ligase (octadecenoate transport via vectoral Co-A coupling)
   ATP [cytosol] + CoA [cytosol] + H+ [periplasm] + Octadecenoate (n-C18:1) [periplasm] => AMP [cytosol] + H+ [cytosol] + Octadecenoyl-CoA (n-C18:1CoA) [cytosol] + Diphosphate [cytosol]
   Genes: WP_085076482.1 or WP_085076620.1 or WP_085078709.1 or WP_085078748.1 or WP_085079500.1 or WP_085079853.1 or WP_085081354.1

26. Fatty-acid-CoA thioesterase (octadecenoate)
   H2O + Octadecenoyl-CoA (n-C18:1CoA) => CoA + H+ + Octadecenoate (n-C18:1)  (cytosol)
   Genes: WP_085080646.1

27. Fatty-acid-CoA ligase (hexanoate transport via vectoral Co-A coupling)
   ATP [cytosol] + CoA [cytosol] + H+ [periplasm] + Hexanoate (n-C6:0) [periplasm] => AMP [cytosol] + H+ [cytosol] + Hexanoyl-CoA (n-C6:0CoA) [cytosol] + Diphosphate [cytosol]
   Genes: WP_085076197.1 or WP_085076482.1 or WP_085076620.1 or WP_085078709.1 or WP_085078748.1 or WP_085079500.1 or WP_085079853.1 or WP_085079859.1 or WP_085081354.1

28. Fatty-acid-CoA thioesterase (hexanoate)
   H2O + Hexanoyl-CoA (n-C6:0CoA) => CoA + H+ + Hexanoate (n-C6:0)  (cytosol)
   Genes: WP_085080646.1

29. Fatty-acid-CoA ligase (octanoate transport via vectoral Co-A coupling)
   ATP [cytosol] + CoA [cytosol] + H+ [periplasm] + Octanoate (n-C8:0) [periplasm] => AMP [cytosol] + H+ [cytosol] + Octanoyl-CoA (n-C8:0CoA) [cytosol] + Diphosphate [cytosol]
   Genes: WP_085076197.1 or WP_085076482.1 or WP_085076620.1 or WP_085078709.1 or WP_085078748.1 or WP_085079500.1 or WP_085079853.1 or WP_085079859.1 or WP_085081354.1

30. Fatty-acid-CoA thioesterase (octanoate)
   H2O + Octanoyl-CoA (n-C8:0CoA) => CoA + H+ + Octanoate (n-C8:0)  (cytosol)
   Genes: WP_085080646.1

31. Glucosamine-1-phosphate N-acetyltransferase, EC 2.3.1.157
   Acetyl-CoA + D-Glucosamine 1-phosphate => N-Acetyl-D-glucosamine 1-phosphate + CoA + H+  (cytosol)
   Genes: WP_085080800.1

32. UDP-N-acetylglucosamine diphosphorylase, EC 2.7.7.23
   N-Acetyl-D-glucosamine 1-phosphate + H+ + UTP => Diphosphate + UDP-N-acetyl-D-glucosamine  (cytosol)
   Genes: WP_085080800.1

33. UDP-N-acetylglucosamine 1-carboxyvinyltransferase, EC 2.5.1.7
   Phosphoenolpyruvate + UDP-N-acetyl-D-glucosamine => Phosphate + UDP-N-acetyl-3-O-(1-carboxyvinyl)-D-glucosamine  (cytosol)
   Genes: WP_085081221.1

34. UDP-N-acetylenolpyruvoylglucosamine reductase, EC 1.3.1.98
   H+ + NADPH + UDP-N-acetyl-3-O-(1-carboxyvinyl)-D-glucosamine => NADP+ + UDP-N-acetylmuramate  (cytosol)
   Genes: WP_085077552.1

35. UDP-N-acetylmuramoyl-L-alanine synthetase, EC 6.3.2.8
   L-Alanine + ATP + UDP-N-acetylmuramate => ADP + H+ + Phosphate + UDP-N-acetylmuramoyl-L-alanine  (cytosol)
   Genes: WP_085081207.1

36. UDP-N-acetylmuramoyl-L-alanyl-D-glutamate synthetase, EC 6.3.2.9
   ATP + D-Glutamate + UDP-N-acetylmuramoyl-L-alanine => ADP + H+ + Phosphate + UDP-N-acetylmuramoyl-L-alanyl-D-glutamate  (cytosol)
   Genes: WP_085081175.1

37. UDP-N-acetylmuramoyl-L-alanyl-D-glutamyl-meso-2,6-diaminopimelate synthetase, EC 6.3.2.13
   Meso-2,6-Diaminoheptanedioate + ATP + UDP-N-acetylmuramoyl-L-alanyl-D-glutamate => ADP + H+ + Phosphate + UDP-N-acetylmuramoyl-L-alanyl-D-gamma-glutamyl-meso-2,6-diaminopimelate  (cytosol)
   Genes: WP_085076722.1 or WP_085081172.1

38. Alpha-D-glucose cytidylyltransferase, EC 2.7.7.33
   CTP + D-Glucose 1-phosphate + H+ <=> Diphosphate + CDP-glucose  (cytosol)
   Genes: WP_085080781.1

39. CDP glucose 4 6 dehydratase, EC 4.2.1.45
   CDP-glucose => H2O + CDP-4-dehydro-6-deoxy-D-glucose  (cytosol)

40. CDP 4 dehydro 6 deoxyglucose reductase
   H+ + NADH + CDP-4-dehydro-6-deoxy-D-glucose => H2O + NAD+ + CDP-4-dehydro-3-6-dideoxy-D-glucose  (cytosol)

41. CDP abequose synthase
   H+ + NADH + CDP-4-dehydro-3-6-dideoxy-D-glucose => NAD+ + CDP-abequose  (cytosol)

42. Abequosyl transferase
   CDP-abequose + Undecaprenyl diphosphate galactose-rhamnose-mannose => CDP + H+ + Undecaprenyl diphosphate galactose-rhamnose-mannose-abequose  (cytosol)

43. O-antigen Acetyl-Transferase
   Acetyl-CoA + Undecaprenyl diphosphate galactose-rhamnose-mannose-abequose => CoA + Undecaprenyl diphosphate galactose-rhamnose-mannose-abequose-acetyl  (cytosol)

44. Glucose-1-phosphate thymidylyltransferase, EC 2.7.7.24
   DTTP + D-Glucose 1-phosphate + H+ => DTDPglucose + Diphosphate  (cytosol)
   Genes: WP_085076843.1

45. DTDPglucose 4,6-dehydratase, EC 4.2.1.46
   DTDPglucose => DTDP-4-dehydro-6-deoxy-D-glucose + H2O  (cytosol)
   Genes: WP_085077778.1 or WP_085079077.1 or WP_085079290.1 or WP_085080762.1

46. DTDP-4-dehydrorhamnose 3,5-epimerase, EC 5.1.3.13
   DTDP-4-dehydro-6-deoxy-D-glucose => DTDP-4-dehydro-6-deoxy-L-mannose  (cytosol)
   Genes: WP_085079360.1 or WP_085080780.1

47. DTDP-4-dehydrorhamnose reductase, EC 1.1.1.133
   DTDP-4-dehydro-6-deoxy-L-mannose + H+ + NADPH => DTDP-L-rhamnose + NADP+  (cytosol)
   Genes: WP_085080305.1

48. Rhamnosyl transferase
   DTDP-L-rhamnose + Undecaprenyl diphosphate galactose => DTDP + H+ + Undecaprenyl diphosphate galactose-rhamnose  (cytosol)

49. Mannosyl transferase
   GDP-D-mannose + Undecaprenyl diphosphate galactose-rhamnose => GDP + H+ + Undecaprenyl diphosphate galactose-rhamnose-mannose  (cytosol)

50. UTP-glucose-1-phosphate uridylyltransferase (irreversible), EC 2.7.7.9
   D-Glucose 1-phosphate + H+ + UTP => Diphosphate + UDPglucose  (cytosol)
   Genes: WP_085078365.1

51. UDPglucose 6-dehydrogenase, EC 1.1.1.22
   H2O + 2 NAD+ + UDPglucose => 3 H+ + 2 NADH + UDP-D-glucuronate  (cytosol)
   Genes: WP_085077638.1 or WP_085077777.1

52. Glutamine-fructose-6-phosphate transaminase, EC 2.6.1.16
   D-Fructose 6-phosphate + L-Glutamine => D-Glucosamine 6-phosphate + L-Glutamate  (cytosol)
   Genes: WP_085079311.1 or WP_085080569.1

53. Phosphoglucosamine mutase, EC 5.4.2.10
   D-Glucosamine 1-phosphate <=> D-Glucosamine 6-phosphate  (cytosol)

54. Glutamate racemase, EC 5.1.1.3
   D-Glutamate <=> L-Glutamate  (cytosol)
   Genes: WP_085077011.1

55. Myo-inositol 1-phosphatase, EC 3.1.3.25
   H2O + 1D-myo-Inositol 1-phosphate => Myo-Inositol + Phosphate  (cytosol)
   Genes: WP_085080991.1 or WP_085081130.1

56. Undecaprenyl-diphosphatase
   H2O + Undecaprenyl diphosphate => H+ + Phosphate + Undecaprenyl phosphate  (cytosol)
   Genes: WP_085079221.1

57. Undecaprenol-phosphate galactosephosphotransferase
   2 H+ + Undecaprenyl phosphate + UDPgalactose => UMP + Undecaprenyl diphosphate galactose  (cytosol)

58. Undecaprenyl-diphosphatase (periplasm)
   H2O + Undecaprenyl diphosphate => H+ + Phosphate + Undecaprenyl phosphate  (extracellular space)
   Genes: WP_085079221.1

59. GDP-mannose phyrophosphatase, EC 3.6.1.21
   GDP-D-mannose + H2O => GMP + 2 H+ + D-Mannose 1-phosphate  (cytosol)

60. Mannose-1-phosphate guanylyltransferase (GDP), EC 2.7.7.22
   GDP + H+ + D-Mannose 1-phosphate => GDP-D-mannose + Phosphate  (cytosol)
   Genes: WP_085080197.1